Pathophysiological roles of DUX4 in FSHD1
Organism: Gallus gallus. WikiPathways WP5342.
This pathway was inferred from Homo sapiens pathway WP5342.gpml (WP5342_r139906) with a 83.0% conversion rate.
Classified as: regulatory pathway; facioscapulohumeral muscular dystrophy; disease pathway

The transcription factor DUX4 is normally expressed during the 4-cell stage, activating various pathways leading to cleavage. This pathway shows how the abberrant expression of DUX4 in post-embryonic stages leads to several disturbations in skeletal muscle fibers, leading to adverse outcomes such as inflammation, apoptosis, and other processes contributing to facioscapulohumeral muscular dystrophy (FSHD). Low D4Z4 subunit methylation, which is caused either by low amount of D4Z4 subunits combined with a permissive 4q haplotype, or a mutation in genes involved with D4Z4 methylation, results in the expression of DUX4.

How the pathway is wired (the order is not curated; it follows the arrows of the diagram):
1. ADRB2 stimulates cAMP (The β2 Adrenergic Receptor stimulates Adenylyl cyclase to transfrom ATP into cAMP.; PMID 33712050)
2. cAMP -| [p38 MAPK pathway] (Mechanism unknown; PMID 33712050)
3. [p38 MAPK pathway] stimulates Unknown (Most likely a PKA-independent mechanism involved; PMID 33712050)
4. Unknown -| DUX4 [nucleus]
5. DUX4 [nucleus] -| PAX7 [nucleus]
6. DUX4 [nucleus] stimulates RET [nucleus]
7. DUX4 [nucleus] -| MYF5 [nucleus]
8. DUX4 [nucleus] -| (MYOD1, MYOG)
9. DUX4 [nucleus] stimulates [Wnt signaling] [nucleus]
10. DUX4 [nucleus] is linked to [Wnt signaling] [nucleus]
11. DUX4 [nucleus] stimulates (FBXO32, TRIM63)
12. DUX4 [nucleus] stimulates MYC [nucleus]
13. DUX4 [nucleus] stimulates [TNF-A pathway] [nucleus]
14. DUX4 [nucleus] stimulates dsRNA accumulation [nucleus]
15. DUX4 [nucleus] stimulates [JNK pathway] [nucleus] (this step stimulates [BMP pathway] [nucleus])
16. DUX4 [nucleus] -| UPF1 [nucleus]
17. DUX4 [nucleus] -| PPARGC1A [nucleus] (PMID 31979100)
18. PAX7 [nucleus] stimulates Myogenesis [nucleus]
19. PAX7 [nucleus] -| DUX4 [nucleus]
20. RET [nucleus] stimulates Myogenesis [nucleus]
21. MYF5 [nucleus] stimulates Myogenesis [nucleus]
22. (MYOD1, MYOG) stimulates Myogenesis [nucleus]
23. [Wnt signaling] [nucleus] stimulates MYC [nucleus]
24. MYC [nucleus] stimulates Apoptosis [nucleus]
25. (FBXO32, TRIM63) -| MYOD1 [nucleus] (PMID 22053214)
26. (FBXO32, TRIM63) stimulates Protein degradation [nucleus]
27. [TNF-A pathway] [nucleus] => Oxidative stress [nucleus]
28. Oxidative stress [nucleus] stimulates [P53 pathway] [nucleus]
29. Oxidative stress [nucleus] stimulates Apoptosis [nucleus]
30. [P53 pathway] [nucleus] stimulates Apoptosis [nucleus]
31. dsRNA accumulation [nucleus] -| NMD [nucleus]
32. dsRNA accumulation [nucleus] stimulates Apoptosis [nucleus]
33. NMD [nucleus] -| DUX4 [nucleus] (NMD targets the DUX4 transcript; PMID 31979100)
34. [JNK pathway] [nucleus] stimulates Oxidative stress [nucleus]
35. UPF1 [nucleus] stimulates NMD [nucleus]
36. PPARGC1A [nucleus] -| Oxidative stress [nucleus]
37. PPARGC1A [nucleus] stimulates VEGFA [nucleus] (Mechanism independent of HIF pathway; PMID 18288196)
38. VEGFA [nucleus] stimulates Angiogenesis [nucleus] (PMID 18288196)
39. Permissive 4q haplotype <10 D4Z4 subunits -| D4Z4 methylation [nucleus] (Few D4Z4 repeats lead to chromatin relaxation and missing methylation, which leads to transcription; however, there is evidence against clear cutoff at 10 D4Z4 repeats; PMID 31979100, 22053214)
40. DNA [nucleus] drives transcription or translation of DUX4 [nucleus]
41. H3.X [nucleus] stimulates DUX4 [nucleus]
42. H3.Y [nucleus] stimulates DUX4 [nucleus]
43. E2 binds ESR2
44. ESR2 -| DUX4 [nucleus] (Estrogen Receptor-β inhibits DUX4 activity by transporting it to the cytoplasm.; PMID 33712050)
45. EP300 [nucleus] stimulates DUX4 [nucleus]
46. [BMP pathway] [nucleus] stimulates CDKN1A [nucleus]
47. CDKN1A [nucleus] stimulates [P53 pathway] [nucleus]

Members (15): MYOD1, PPARGC1A, PAX7, ADRB2, MYC, CDKN1A, EP300, MYOG, ESR2, FBXO32, TRIM63, UPF1, RET, VEGFA, MYF5

Compounds: cAMP, E2

Linked pathways: p38 MAPK pathway; BMP pathway; Wnt signaling; P53 pathway; TNF-A pathway; JNK pathway
Diagram labels: Cell; Legend; Nucleus; Protein; Pathways; Cellular process; Stimulation; Transcription; Inhibition
Literature for components:
- PAX7: PMID 28935672
- H3.Y: PMID 31722199
- [Wnt signaling]: PMID 25551153, 23821646
- CDKN1A: PMID 24589735
- EP300: PMID 31189728
- [TNF-A pathway]: PMID 25551153
- ESR2: PMID 28263188, 29655530
- UPF1: PMID 22622014, 26138914
- H3.X: PMID 31722199
References:
- Bosnakovski D et al. (2017) The DUX4 homeodomains mediate inhibition of myogenesis and are functionally exchangeable with the Pax7 homeodomain. J Cell Sci. PMID 28935672
- Teresa Schätzl et al. (2021) Facioscapulohumeral muscular dystrophy: genetics, gene activation and downstream signalling with regard to recent therapeutic approaches: an update . PMID 33712050
- Fiorini F et al. (2015) Human Upf1 is a highly processive RNA helicase and translocase with RNP remodelling activities. Nat Commun. PMID 26138914
- Resnick, R et al. (2019) DUX4-Induced Histone Variants H3.X and H3.Y Mark DUX4 Target Genes for Expression https://pubmed.ncbi.nlm.nih.gov/31722199/. PMID 31722199
- Lagirand-Cantaloube J et al. (2009) Inhibition of atrogin-1/MAFbx mediated MyoD proteolysis prevents skeletal muscle atrophy in vivo. PLoS One. PMID 19319192
- Zoltan Arany et al. (2008) HIF-independent regulation of VEGF and angiogenesis by the transcriptional coactivator PGC-1alpha . PMID 18288196
- Block GJ et al. (2013) Wnt/β-catenin signaling suppresses DUX4 expression and prevents apoptosis of FSHD muscle cells. Hum Mol Genet. PMID 23821646
- Shadle, S.C. et al. (2017) DUX4-induced dsRNA and MYC mRNA stabilization activate apoptotic pathways in human cell models of facioscapulohumeral dystrophy Plos Genetics.
- Mul K et al. (2018) Lifetime endogenous estrogen exposure and disease severity in female patients with facioscapulohumeral muscular dystrophy. Neuromuscul Disord. PMID 29655530
- Knopp P et al. (2016) DUX4 induces a transcriptome more characteristic of a less-differentiated cell state and inhibits myogenesis. J Cell Sci. PMID 27744317
- Teveroni E et al. (2017) Estrogens enhance myoblast differentiation in facioscapulohumeral muscular dystrophy by antagonizing DUX4 activity. J Clin Invest. PMID 28263188
- Kenji Rowel Q. Lim et al. (2020) DUX4 Signalling in the Pathogenesis of Facioscapulohumeral Muscular Dystrophy . PMID 31979100
- Oliva, J. et al. (2019) Clinically Advanced p38 Inhibitors Suppress DUX4 Expression in Cellular and Animal Models of Facioscapulohumeral Muscular Dystrophy 10.1124/jpet.119.259663. PMID 31189728
- Xu, H. et al. (2014) Dux4 induces cell cycle arrest at G1 phase through upregulation of p21 expression https://doi.org/10.1016/j.bbrc.2014.02.105. PMID 24589735
- Shadle, S.C. et al. (2017) DUX4-induced dsRNA and MYC mRNA stabilization activate apoptotic pathways in human cell models of facioscapulohumeral dystrophy PLOS Genetics.
- Vanderplanck C et al. (2011) The FSHD atrophic myotube phenotype is caused by DUX4 expression. PLoS One. PMID 22053214
- Bosnakovski, D. et al. (2018) Low level DUX4 expression disrupts myogenesis through deregulation of myogenic gene expression Nature.
- Banerji CR et al. (2015) β-Catenin is central to DUX4-driven network rewiring in facioscapulohumeral muscular dystrophy. J R Soc Interface. PMID 25551153
- Bosnakovski, D. et al. (2018) Low level DUX4 expression disrupts myogenesis through deregulation of myogenic gene expression. Sci Rep.
- Imamachi N et al. (2012) Up-frameshift protein 1 (UPF1): multitalented entertainer in RNA decay. Drug Discov Ther. PMID 22622014